Molybdopterin biosynthesis in Neptunomonas antarctica

Class: Cofactor biosynthesis. Proteins placed by automatic annotation (unreviewed entries).

Member: molybdopterin synthase (EC 2.8.1.12). Genes: SAMN05421760_104139 (A0A1N7LLR9)
  2 [molybdopterin-synthase sulfur-carrier protein]-C-terminal-Gly-aminoethanethioate + cyclic pyranopterin phosphate + H2O = molybdopterin + 2 [molybdopterin-synthase sulfur-carrier protein]-C-terminal Gly-Gly + 2 H(+) [RHEA:26333]
Member: molybdopterin molybdotransferase (EC 2.10.1.1). Genes: SAMN05421760_10926 (A0A1N7NDI5), SAMN05421760_1117 (A0A1N7NSV3)
  adenylyl-molybdopterin + molybdate = Mo-molybdopterin + AMP + H(+) [RHEA:35047]
Member: GTP 3',8-cyclase (EC 4.1.99.22). Genes: moaA (SAMN05421760_10927, A0A1N7ND36), moaA (SAMN05421760_1114, A0A1N7NST2)
  GTP + AH2 + S-adenosyl-L-methionine = (8S)-3',8-cyclo-7,8-dihydroguanosine 5'-triphosphate + 5'-deoxyadenosine + L-methionine + A + H(+) [RHEA:49576]
Member: cyclic pyranopterin monophosphate synthase (EC 4.6.1.17). Genes: moaC (SAMN05421760_10653, A0A1N7MHC8)
  (8S)-3',8-cyclo-7,8-dihydroguanosine 5'-triphosphate = cyclic pyranopterin phosphate + diphosphate [RHEA:49580]
Other members. Genes: SAMN05421760_1116 (A0A1N7NSN2)
